Pathway: Thiamine metabolism - Streptomyces viridosporus
KEGG pathway svd00730
Organism: Streptomyces viridosporus (Prokaryotes > Bacteria > Actinomycetota > Streptomyces)
Derived from the reference map by orthology, which does not show that the pathway is active here.
Class: Metabolism > Metabolism of cofactors and vitamins

[Thiamine biosynthesis, prokaryotes, AIR (+ DXP/glycine) => TMP/TPP (module M00895, partly present)]
(1) Sulfur-carrier protein => Adenylyl-[sulfur-carrier protein]. Reaction R07459. No gene is listed for this step.
(2) Adenylyl-[sulfur-carrier protein] => Thiocarboxy-[sulfur-carrier protein]. Reaction R07461. No gene is listed for this step.
(3) New starting compound: Glycine => Iminoglycine. Glycine + Oxygen <=> Iminoglycine + Hydrogen peroxide (R07463, EC 1.4.3.19). Catalysed by glycine oxidase: thiO (CP969_11645).
(4) 1-Deoxy-D-xylulose 5-phosphate + Iminoglycine + Thiocarboxy-[sulfur-carrier protein] => 2-[(2R,5Z)-2-Carboxy-4-methylthiazol-5(2H)-ylidene]ethyl phosphate. 1-Deoxy-D-xylulose 5-phosphate + Iminoglycine + Thiocarboxy-[sulfur-carrier protein] <=> 2-[(2R,5Z)-2-Carboxy-4-methylthiazol-5(2H)-ylidene]ethyl phosphate + Sulfur-carrier protein + 2 H2O (R10247, EC 2.8.1.10). Catalysed by thiazole synthase: CP969_11655.
(5) 2-[(2R,5Z)-2-Carboxy-4-methylthiazol-5(2H)-ylidene]ethyl phosphate => 2-(2-Carboxy-4-methylthiazol-5-yl)ethyl phosphate. Reaction R09977. No gene is listed for this step.
(6) New starting compound: Aminoimidazole ribotide => 4-Amino-2-methyl-5-(phosphooxymethyl)pyrimidine. Aminoimidazole ribotide + S-Adenosyl-L-methionine <=> 4-Amino-2-methyl-5-(phosphooxymethyl)pyrimidine + 5'-Deoxyadenosine + L-Methionine + Formate + CO (R03472, EC 4.1.99.17). Catalysed by phosphomethylpyrimidine synthase: thiC (CP969_19660).
(7) 4-Amino-2-methyl-5-(phosphooxymethyl)pyrimidine => 4-Amino-5-hydroxymethyl-2-methylpyrimidine diphosphate. ATP + 4-Amino-2-methyl-5-(phosphooxymethyl)pyrimidine <=> ADP + 4-Amino-5-hydroxymethyl-2-methylpyrimidine diphosphate (R04509, EC 2.7.4.7). Catalysed by hydroxymethylpyrimidine/phosphomethylpyrimidine kinase: thiD (CP969_26895).
(8) 4-Amino-5-hydroxymethyl-2-methylpyrimidine diphosphate + 2-(2-Carboxy-4-methylthiazol-5-yl)ethyl phosphate => Thiamin monophosphate. 4-Amino-5-hydroxymethyl-2-methylpyrimidine diphosphate + 2-(2-Carboxy-4-methylthiazol-5-yl)ethyl phosphate <=> Thiamin monophosphate + Diphosphate + CO2 (R10712, EC 2.5.1.3). Catalysed by thiamine-phosphate pyrophosphorylase: CP969_11625.
(9) Thiamin monophosphate => Thiamin diphosphate. ATP + Thiamin monophosphate <=> ADP + Thiamin diphosphate (R00617, EC 2.7.4.16). Catalysed by thiamine-monophosphate kinase: CP969_26890.

[Thiamine salvage pathway, HMP/HET => TMP (module M00899, partly present)]
(1) 5-(2-Hydroxyethyl)-4-methylthiazole => 4-Methyl-5-(2-phosphooxyethyl)thiazole. Reaction R04448. No gene is listed for this step.
(2) New starting compound: 4-Amino-5-hydroxymethyl-2-methylpyrimidine => 4-Amino-2-methyl-5-(phosphooxymethyl)pyrimidine. ATP + 4-Amino-5-hydroxymethyl-2-methylpyrimidine <=> ADP + 4-Amino-2-methyl-5-(phosphooxymethyl)pyrimidine (R03471, EC 2.7.1.49). Catalysed by hydroxymethylpyrimidine/phosphomethylpyrimidine kinase: thiD.
(3) 4-Amino-2-methyl-5-(phosphooxymethyl)pyrimidine => 4-Amino-5-hydroxymethyl-2-methylpyrimidine diphosphate. Reaction R04509 (thiD), as in step 7 of module M00895.
(4) 4-Amino-5-hydroxymethyl-2-methylpyrimidine diphosphate + 4-Methyl-5-(2-phosphooxyethyl)thiazole => Thiamin monophosphate. 4-Amino-5-hydroxymethyl-2-methylpyrimidine diphosphate + 4-Methyl-5-(2-phosphooxyethyl)thiazole <=> Diphosphate + Thiamin monophosphate (R03223, EC 2.5.1.3). Catalysed by thiamine-phosphate pyrophosphorylase: CP969_11625.

[Further reactions]
* Thiamin monophosphate => Thiamine. Thiamin monophosphate + H2O <=> Thiamine + Orthophosphate (R02135, EC 3.1.3.100). Catalysed by ribosome biogenesis GTPase / thiamine phosphate phosphatase: rsgA (CP969_25485), rsgA (CP969_29750).
* Thiamin diphosphate => Thiamin monophosphate. Thiamin diphosphate + H2O <=> Thiamin monophosphate + Orthophosphate (R00615, EC 3.6.1.-). Catalysed by ribosome biogenesis GTPase / thiamine phosphate phosphatase: rsgA.
* Thiamin diphosphate => Thiamin triphosphate. Thiamin diphosphate + ADP <=> Thiamin triphosphate + AMP (R11319, EC 2.7.4.3). Catalysed by adenylate kinase: CP969_23200.
* D-Glyceraldehyde 3-phosphate + Pyruvate => 1-Deoxy-D-xylulose 5-phosphate. Pyruvate + D-Glyceraldehyde 3-phosphate <=> 1-Deoxy-D-xylulose 5-phosphate + CO2 (R05636, EC 2.2.1.7). Catalysed by 1-deoxy-D-xylulose-5-phosphate synthase: dxs (CP969_29040), dxs (CP969_32335).
* [Enzyme]-cysteine + L-Cysteine => [Enzyme]-S-sulfanylcysteine. [Enzyme]-cysteine + L-Cysteine <=> [Enzyme]-S-sulfanylcysteine + L-Alanine (R07460, EC 2.8.1.7). Catalysed by cysteine desulfurase: CP969_26525, CP969_11890.
